Organism: Aquabacterium commune. Proteins placed by automatic annotation (unreviewed entries).

Sub-pathway: menaquinol from 1,4-dihydroxy-2-naphthoate
Step 2 of 2: demethylmenaquinone methyltransferase (EC 2.1.1.163); 2-methoxy-6-polyprenyl-1,4-benzoquinol methylase (EC 2.1.1.201). Genes: ubiE (EV672_106102, A0A4R6R966)
  a 2-demethylmenaquinol + S-adenosyl-L-methionine = a menaquinol + S-adenosyl-L-homocysteine + H(+) [RHEA:42640]
  a 2-methoxy-6-(all-trans-polyprenyl)benzene-1,4-diol + S-adenosyl-L-methionine = a 5-methoxy-2-methyl-3-(all-trans-polyprenyl)benzene-1,4-diol + S-adenosyl-L-homocysteine + H(+) [RHEA:28286]

Pathway: menaquinone biosynthesis (quinol/quinone metabolism) in Aquabacterium commune.
